Pathway: Flagellar assembly - Salmonella enterica subsp. enterica serovar Enteritidis EC20090193
KEGG pathway seno02040
Organism: Salmonella enterica subsp. enterica serovar Enteritidis EC20090193 (Prokaryotes > Bacteria > Enterobacteria > Salmonella)
Genes are placed on KEGG's reference pathway by orthology. The organism may not use every step.
Class: Cellular Processes > Cell motility

## Genes
fliE (AU37_05370): flagellar hook-basal body protein FliE [K02408]
AU37_05365: flagellar M-ring protein FliF [K02409]
fliG (AU37_05360): flagellar motor switch protein G [K02410]
fliH (AU37_05355): flagellar assembly protein H [K02411]
fliI (AU37_05350): flagellar protein export ATPase FliI [K02412; EC 7.4.2.8]
fliJ (AU37_05345): flagellar protein FliJ [K02413]
AU37_05340: flagellar hook-length control protein [K02414]
fliL (AU37_05335): flagellar basal body-associated protein FliL [K02415]
fliM (AU37_05330): flagellar motor switch protein FliM [K02416]
fliN (AU37_05325): flagellar motor switch protein FliN [K02417]
AU37_05320: flagellar biosynthesis protein FliO [K02418]
fliP (AU37_05315): flagellar biosynthesis protein flip [K02419]
fliQ (AU37_05310): flagellar biosynthetic protein FliQ [K02420]
fliR (AU37_05305): flagellar biosynthetic protein FliR [K02421]
AU37_05640: flagellar protein flhE [K03516]
AU37_05635: flagellar biosynthesis protein FlhA [K02400]
flhB (AU37_05630): flagellar biosynthetic protein FlhB [K02401]
flgA (AU37_09710): flagellar biosynthesis protein FlgA [K02386]
AU37_09705: flagellar biosynthesis protein FlgB [K02387]
flgC (AU37_09700): flagellar basal-body rod protein FlgC [K02388]
flgD (AU37_09695): flagellar basal body rod modification protein [K02389]
flgE (AU37_09690): flagellar biosynthesis protein FlgE [K02390]
flgF (AU37_09685): flagellar biosynthesis protein FlgF [K02391]
flgG (AU37_09680): flagellar basal-body rod protein FlgG [K02392]
flgH (AU37_09675): flagellar basal body L-ring protein [K02393]
flgI (AU37_09670): flagellar biosynthesis protein FlgA [K02394]
flgJ (AU37_09665): flagellar biosynthesis protein FlgJ [K02395]
flgK (AU37_09660): flagellar biosynthesis protein FlgK [K02396]
flgL (AU37_09655): flagellar biosynthesis protein FlgL [K02397]
AU37_05420: flagellin [K02406]
AU37_05410: flagellar protein FliD [K02407]
fliS (AU37_05405): flagellar protein FliS [K02422]
AU37_05400: flagellar biosynthesis protein FliT [K02423]
AU37_05585: flagellar motor stator protein MotA [K02556]
motB (AU37_05590): flagellar motor protein MotB [K02557]
AU37_09715: flagellar biosynthesis anti-sigma factor FlgM [K02398]
AU37_09720: flagellar biosynthesis protein FlgN [K02399]
AU37_05440: cystine transporter subunit [K02424]
AU37_05435: flagellar regulatory protein FliZ [K02425]
AU37_15545: RNA polymerase subunit sigma [K03086]
AU37_05575: transcriptional regulator [K02403]
AU37_05580: transcriptional regulator [K02402]
AU37_16265: RNA polymerase sigma-54 factor [K03092]
fliA (AU37_05430): flagellar biosynthesis sigma factor [K02405]
